D-glycero-D-manno-heptose 7-phosphate biosynthesis in Dyella marensis

Class: Carbohydrate biosynthesis. Proteins placed by automatic annotation (unreviewed entries).

Sub-pathway: D-glycero-alpha-D-manno-heptose 7-phosphate and D-glycero-beta-D-manno-heptose 7-phosphate from sedoheptulose 7-phosphate
Step 1 of 1: D-sedoheptulose-7-phosphate isomerase (EC 5.3.1.28). Genes: gmhA (SAMN02799615_02553, A0A1I2G8W2)
  2 D-sedoheptulose 7-phosphate = D-glycero-alpha-D-manno-heptose 7-phosphate + D-glycero-beta-D-manno-heptose 7-phosphate [RHEA:27489]
